A KEGG organism pathway
Organism: Methanobacterium paludis (Prokaryotes > Archaea > Methanobacteriota > Methanobacterium)
The steps and any description are KEGG's general ones. This genome's genes are matched to them by orthology.

Reactions:
- Acetoacetyl-CoA => Acetyl-CoA. 2 Acetyl-CoA <=> CoA + Acetoacetyl-CoA (R00238, EC 2.3.1.9). Catalysed by acetyl-CoA C-acetyltransferase: MSWAN_0895.
- Enzyme N6-(dihydrolipoyl)lysine => Enzyme N6-(lipoyl)lysine. Enzyme N6-(dihydrolipoyl)lysine + NAD+ <=> Enzyme N6-(lipoyl)lysine + NADH + H+ (R07618, EC 1.8.1.4). Catalysed by dihydrolipoyl dehydrogenase: MSWAN_0587.

This pathway is Lysine degradation - Methanobacterium paludis.
KEGG pathway mew00310
Class: Metabolism > Amino acid metabolism
